Pathway: Histidine metabolism - Sphingobacterium thalpophilum
KEGG pathway stha00340
Organism: Sphingobacterium thalpophilum (Prokaryotes > Bacteria > Bacteroidota > Sphingobacterium)
Projected from a reference pathway through KEGG orthologs, so not all of it need apply to this organism.
Class: Metabolism > Amino acid metabolism

[Histidine biosynthesis, PRPP => histidine (module M00026, complete in this genome)]
(1) 5-Phospho-alpha-D-ribose 1-diphosphate <=> 1-(5-Phospho-D-ribosyl)-ATP. 1-(5-Phospho-D-ribosyl)-ATP + Diphosphate <=> ATP + 5-Phospho-alpha-D-ribose 1-diphosphate (R01071, EC 2.4.2.17). Catalysed by ATP phosphoribosyltransferase: hisG (NCTC11429_05017).
(2) 1-(5-Phospho-D-ribosyl)-ATP => Phosphoribosyl-AMP. 1-(5-Phospho-D-ribosyl)-ATP + H2O <=> Phosphoribosyl-AMP + Diphosphate (R04035, EC 3.6.1.31). Catalysed by phosphoribosyl-AMP cyclohydrolase / phosphoribosyl-ATP pyrophosphohydrolase: hisE (NCTC11429_00882).
(3) Phosphoribosyl-AMP => 5-(5-Phospho-D-ribosylaminoformimino)-1-(5-phosphoribosyl)-imidazole-4-carboxamide. Phosphoribosyl-AMP + H2O <=> 5-(5-Phospho-D-ribosylaminoformimino)-1-(5-phosphoribosyl)-imidazole-4-carboxamide (R04037, EC 3.5.4.19). Catalysed by phosphoribosyl-AMP cyclohydrolase / phosphoribosyl-ATP pyrophosphohydrolase: hisE.
(4) 5-(5-Phospho-D-ribosylaminoformimino)-1-(5-phosphoribosyl)-imidazole-4-carboxamide <=> N-(5'-Phospho-D-1'-ribulosylformimino)-5-amino-1-(5''-phospho-D-ribosyl)-4-imidazolecarboxamide (R04640, EC 5.3.1.16). Catalysed by phosphoribosylformimino-5-aminoimidazole carboxamide ribotide isomerase: hisA (NCTC11429_00884).
(5) N-(5'-Phospho-D-1'-ribulosylformimino)-5-amino-1-(5''-phospho-D-ribosyl)-4-imidazolecarboxamide => D-erythro-1-(Imidazol-4-yl)glycerol 3-phosphate. N-(5'-Phospho-D-1'-ribulosylformimino)-5-amino-1-(5''-phospho-D-ribosyl)-4-imidazolecarboxamide + L-Glutamine <=> D-erythro-1-(Imidazol-4-yl)glycerol 3-phosphate + 1-(5'-Phosphoribosyl)-5-amino-4-imidazolecarboxamide + L-Glutamate (R04558, EC 4.3.2.10). Catalysed by imidazole glycerol-phosphate synthase subunit HisF: hisF (NCTC11429_00883); imidazole glycerol-phosphate synthase subunit HisH: hisH (NCTC11429_00885).
(6) D-erythro-1-(Imidazol-4-yl)glycerol 3-phosphate => 3-(Imidazol-4-yl)-2-oxopropyl phosphate. D-erythro-1-(Imidazol-4-yl)glycerol 3-phosphate <=> 3-(Imidazol-4-yl)-2-oxopropyl phosphate + H2O (R03457, EC 4.2.1.19). Catalysed by imidazoleglycerol-phosphate dehydratase / histidinol-phosphatase: hisB (NCTC11429_00886).
(7) 3-(Imidazol-4-yl)-2-oxopropyl phosphate <=> L-Histidinol phosphate. L-Histidinol phosphate + 2-Oxoglutarate <=> 3-(Imidazol-4-yl)-2-oxopropyl phosphate + L-Glutamate (R03243, EC 2.6.1.9). Catalysed by histidinol-phosphate aminotransferase: hisC (NCTC11429_00887).
(8) L-Histidinol phosphate => L-Histidinol. L-Histidinol phosphate + H2O <=> L-Histidinol + Orthophosphate (R03013, EC 3.1.3.15). Catalysed by imidazoleglycerol-phosphate dehydratase / histidinol-phosphatase: hisB.
(9) L-Histidinol => L-Histidinal. L-Histidinol + NAD+ <=> L-Histidinal + NADH + H+ (R03012, EC 1.1.1.23). Catalysed by histidinol dehydrogenase: hisD (NCTC11429_05018).
(10) L-Histidinal => L-Histidine. L-Histidinal + H2O + NAD+ <=> L-Histidine + NADH + H+ (R01163, EC 1.1.1.23). Catalysed by histidinol dehydrogenase: hisD.

[Histidine degradation, histidine => N-formiminoglutamate => glutamate (module M00045, complete in this genome)]
(1) L-Histidine => Urocanate. L-Histidine <=> Urocanate + Ammonia (R01168, EC 4.3.1.3). Catalysed by histidine ammonia-lyase: hutH (NCTC11429_04168).
(2) Urocanate => 4-Imidazolone-5-propanoate. 4-Imidazolone-5-propanoate <=> Urocanate + H2O (R02914, EC 4.2.1.49). Catalysed by urocanate hydratase: hutU (NCTC11429_04170).
(3) 4-Imidazolone-5-propanoate => N-Formimino-L-glutamate. 4-Imidazolone-5-propanoate + H2O <=> N-Formimino-L-glutamate (R02288, EC 3.5.2.7). Catalysed by imidazolonepropionase: hutI (NCTC11429_04169).
(4) N-Formimino-L-glutamate => N-Formyl-L-glutamate. Reaction R02286. No gene is listed for this step.
(5) N-Formyl-L-glutamate => L-Glutamate. Reaction R00525. No gene is listed for this step.
  Alternative to steps 4-5: N-Formimino-L-glutamate => L-Glutamate. N-Formimino-L-glutamate + H2O <=> L-Glutamate + Formamide (R02285, EC 3.5.3.8). Catalysed by formiminoglutamase: hutG_1 (NCTC11429_01846), hutG_2 (NCTC11429_04171).

[Further reactions]
  Imidazole-4-acetaldehyde => Imidazole-4-acetate. Imidazole-4-acetaldehyde + NAD+ + H2O <=> Imidazole-4-acetate + NADH + H+ (R04065, EC 1.2.1.3). Catalysed by aldehyde dehydrogenase (NAD+): NCTC11429_02841, NCTC11429_04298.

[Modules complete in this genome]
  Histidine biosynthesis, PRPP => histidine (M00026)
  Histidine degradation, histidine => N-formiminoglutamate => glutamate (M00045)
